Organism: Galdieria sulphuraria
Source: MapMan bin assignment (Mercator4 X4, Ensembl Plants 39)

NST-TPT group (7):
- Gasu_14120 (solute carrier, DMT family)
- Gasu_27760 (sugar-phosphate:phosphate translocator, DMT family)
- Gasu_62960 (nucleotide-sugar transporter, DMT family)
- Gasu_21660 (sugar-phosphate:phosphate translocator, DMT family)
- Gasu_53480 (nucleotide-sugar transporter, DMT family)
- Gasu_48050 (sugar-phosphate:phosphate translocator, DMT family)
- Gasu_53050 (sugar-phosphate:phosphate translocator, DMT family)

NIPA-type transporter (1):
- Gasu_58080 (uncharacterized protein)

TPPT-type transporter (1):
Gasu_61600

MapMan bin: Solute transport > carrier-mediated transport > DMT superfamily
Identifier: 24.2.1
Parent bin: Solute transport > carrier-mediated transport
Child terms with annotated genes: Solute transport > carrier-mediated transport > DMT superfamily > NST-TPT group (7); Solute transport > carrier-mediated transport > DMT superfamily > NIPA-type solute transporter (1); Solute transport > carrier-mediated transport > DMT superfamily > TPPT-type solute transporter (1)
